Organism: Physcomitrium patens
Source: MapMan bin assignment (PLAZA 5.0)

Genes assigned to this bin (1):
- LOC112289535 (8-amino-7-oxononanoate synthase)

MapMan bin: Coenzyme metabolism > biotin biosynthesis > 7-keto-8-aminopelargonic acid (KAPA) synthase
Identifier: 7.6.1
Parent bin: Coenzyme metabolism > biotin biosynthesis
